Lipoprotein biosynthesis (N-acyl transfer) in Micromonospora inositola

Class: Protein modification. Proteins placed by automatic annotation (unreviewed entries).

Member: apolipoprotein N-acyltransferase (EC 2.3.1.269). Genes: lnt (GA0070613_5168, A0A1C5JQH7)
  N-terminal S-1,2-diacyl-sn-glyceryl-L-cysteinyl-[lipoprotein] + a glycerophospholipid = N-acyl-S-1,2-diacyl-sn-glyceryl-L-cysteinyl-[lipoprotein] + a 2-acyl-sn-glycero-3-phospholipid + H(+) [RHEA:48228]
